Organism: Candidatus Syntrophocurvum alkaliphilum, genome GCF_009734445.1 (Clostridia); 2 of 3 orthologous groups of one pathway present.

- LipA, Lipoate synthase (COG0320; EC 2.8.1.8): SYNTR_RS03900 (WP_320411455.1, 279 aa)
- LipB, Lipoate-protein ligase B (COG0321; EC 2.3.1.181): SYNTR_RS03905 (WP_156203296.1, 232 aa)
Not found in this genome: LplA (COG0095)

Pathway or system: Lipoate biosynthesis.
